Organism: Collinsella aerofaciens C11, genome GCF_003856815.1 (Actinomycetota); 11 of 11 orthologous groups of one pathway present.

- PrsA, Phosphoribosylpyrophosphate synthetase (COG0462; EC 2.7.6.1): CV096_RS00260 (WP_089573682.1, 328 aa)
  D-ribose 5-phosphate + ATP = 5-phospho-alpha-D-ribose 1-diphosphate + AMP + H(+)
- HisG, ATP phosphoribosyltransferase (COG0040; EC 2.4.2.17): CV096_RS09140 (WP_124786571.1, 571 aa)
  1-(5-phospho-beta-D-ribosyl)-ATP + diphosphate = 5-phospho-alpha-D-ribose 1-diphosphate + ATP
- HisI2, Phosphoribosyl-ATP pyrophosphohydrolase (COG0140; EC 3.6.1.31): CV096_RS09095 (WP_117583614.1, 105 aa)
  1-(5-phospho-beta-D-ribosyl)-ATP + H2O = 1-(5-phospho-beta-D-ribosyl)-5'-AMP + diphosphate + H(+)
- HisI1, Phosphoribosyl-AMP cyclohydrolase (COG0139; EC 3.5.4.19): CV096_RS09105 (WP_124786565.1, 113 aa)
  1-(5-phospho-beta-D-ribosyl)-5'-AMP + H2O = 1-(5-phospho-beta-D-ribosyl)-5-[(5-phospho-beta-D-ribosylamino)methylideneamino]imidazole-4-carboxamide
- HisA, Phosphoribosylformimino-5-aminoimidazole carboxamide ribonucleotide (ProFAR) isomerase (COG0106; EC 5.3.1.16): CV096_RS09115 (WP_124786566.1, 247 aa)
  1-(5-phospho-beta-D-ribosyl)-5-[(5-phospho-beta-D-ribosylamino)methylideneamino]imidazole-4-carboxamide = 5-[(5-phospho-1-deoxy-D-ribulos-1-ylimino)methylamino]-1-(5-phospho-beta-D-ribosyl)imidazole-4-carboxamide
- HisF, Imidazole glycerol-phosphate, synthase subunit (COG0107; EC 4.3.2.10): CV096_RS09110 (WP_117759418.1, 260 aa)
  5-[(5-phospho-1-deoxy-D-ribulos-1-ylimino)methylamino]-1-(5-phospho-beta-D-ribosyl)imidazole-4-carboxamide + L-glutamine = D-erythro-1-(imidazol-4-yl)glycerol 3-phosphate + 5-amino-1-(5-phospho-beta-D-ribosyl)imidazole-4-carboxamide + L-glutamate + H(+)
- HisH, Imidazole glycerol-phosphate synthase, glutamine amidotransferase subunit (COG0118; EC 4.3.2.10): CV096_RS09120 (WP_124786567.1, 233 aa)
  5-[(5-phospho-1-deoxy-D-ribulos-1-ylimino)methylamino]-1-(5-phospho-beta-D-ribosyl)imidazole-4-carboxamide + L-glutamine = D-erythro-1-(imidazol-4-yl)glycerol 3-phosphate + 5-amino-1-(5-phospho-beta-D-ribosyl)imidazole-4-carboxamide + L-glutamate + H(+)
- HisB2, Imidazole glycerol-phosphate dehydratase (COG0131; EC 4.2.1.19): CV096_RS09125 (WP_124786568.1, 195 aa)
  D-erythro-1-(imidazol-4-yl)glycerol 3-phosphate = 3-(imidazol-4-yl)-2-oxopropyl phosphate + H2O
- HisB1/GmhB, Histidinol phosphatase, HAD superfamily (COG0241; EC 3.1.3.15): CV096_RS05810 (WP_124786269.1, 385 aa)
  L-histidinol phosphate + H2O = L-histidinol + phosphate
- HIS2, Histidinol phosphatase, PHP family (COG1387; EC 3.1.3.15): CV096_RS09090 (WP_124786563.1, 303 aa), CV096_RS09930 (WP_124786647.1, 273 aa)
  L-histidinol phosphate + H2O = L-histidinol + phosphate
- HisD, Histidinol dehydrogenase (COG0141; EC 1.1.1.23): CV096_RS09135 (WP_124786570.1, 478 aa)
  L-histidinol + 2 NAD(+) + H2O = L-histidine + 2 NADH + 3 H(+)

Pathway or system: Histidine biosynthesis.
